Dimethylallyl diphosphate biosynthesis in Anoxybacillus flavithermus

Class: Isoprenoid biosynthesis. Proteins placed by automatic annotation (unreviewed entries).

Sub-pathway: dimethylallyl diphosphate from (2E)-4-hydroxy-3-methylbutenyl diphosphate
Step 1 of 1: 4-hydroxy-3-methylbut-2-enyl diphosphate reductase (EC 1.17.7.4). Genes: ispH (TAF16_1129, A0A178T9F3)
  dimethylallyl diphosphate + 2 oxidized [2Fe-2S]-[ferredoxin] + H2O = (2E)-4-hydroxy-3-methylbut-2-enyl diphosphate + 2 reduced [2Fe-2S]-[ferredoxin] + 2 H(+) [RHEA:24825]
  isopentenyl diphosphate + 2 oxidized [2Fe-2S]-[ferredoxin] + H2O = (2E)-4-hydroxy-3-methylbut-2-enyl diphosphate + 2 reduced [2Fe-2S]-[ferredoxin] + 2 H(+) [RHEA:24488]
